Pathway: Alanine, aspartate and glutamate metabolism - Rippkaea orientalis PCC 8801
KEGG pathway cyp00250
Organism: Rippkaea orientalis PCC 8801 (Prokaryotes > Bacteria > Cyanobacteriota > Rippkaea)
Projected from a reference pathway through KEGG orthologs, so not all of it need apply to this organism.
Class: Metabolism > Amino acid metabolism

Reactions:
Succinate semialdehyde => Succinate. Succinate semialdehyde + NAD+ + H2O <=> Succinate + NADH + H+ (R00713, EC 1.2.1.16). Catalysed by succinate-semialdehyde dehydrogenase / glutarate-semialdehyde dehydrogenase: PCC8801_4169.
Succinate semialdehyde => Succinate. Succinate semialdehyde + NADP+ + H2O <=> Succinate + NADPH + H+ (R00714, EC 1.2.1.16, 1.2.1.79). Catalysed by succinate-semialdehyde dehydrogenase / glutarate-semialdehyde dehydrogenase: PCC8801_4169.
L-Glutamate <=> Ammonia + 2-Oxoglutarate. L-Glutamate + NADP+ + H2O <=> 2-Oxoglutarate + Ammonia + NADPH + H+ (R00248, EC 1.4.1.4). Catalysed by glutamate dehydrogenase (NADP+): PCC8801_0750.
L-Glutamate => L-Glutamine. ATP + L-Glutamate + Ammonia <=> ADP + Orthophosphate + L-Glutamine (R00253, EC 6.3.1.2). Catalysed by glutamine synthetase: PCC8801_0808.
L-Glutamine => Ammonia + L-Glutamate. L-Glutamine + H2O <=> L-Glutamate + Ammonia (R00256, EC 3.5.1.2, 6.3.5.5). Catalysed by glutaminase: PCC8801_1435, PCC8801_3446; carbamoyl-phosphate synthase large subunit: PCC8801_0628; carbamoyl-phosphate synthase small subunit: PCC8801_0381; phosphoribosylformylglycinamidine synthase subunit PurQ / glutaminase: PCC8801_4136.
L-Glutamine => Carbamoyl phosphate. 2 ATP + L-Glutamine + HCO3- + H2O <=> 2 ADP + Orthophosphate + L-Glutamate + Carbamoyl phosphate (R00575, EC 6.3.5.5). Catalysed by carbamoyl-phosphate synthase large subunit: PCC8801_0628; carbamoyl-phosphate synthase small subunit: PCC8801_0381.
L-Glutamine => D-Glucosamine 6-phosphate. L-Glutamine + D-Fructose 6-phosphate <=> L-Glutamate + D-Glucosamine 6-phosphate (R00768, EC 2.6.1.16). Catalysed by glutamine---fructose-6-phosphate transaminase (isomerizing): PCC8801_3946.
L-Glutamine => 5-Phosphoribosylamine. 5-Phosphoribosylamine + Diphosphate + L-Glutamate <=> L-Glutamine + 5-Phospho-alpha-D-ribose 1-diphosphate + H2O (R01072, EC 2.4.2.14). Catalysed by amidophosphoribosyltransferase: PCC8801_4178.
(S)-1-Pyrroline-5-carboxylate <=> L-Glutamate. (S)-1-Pyrroline-5-carboxylate + NAD+ + 2 H2O <=> L-Glutamate + NADH + H+ (R00707, EC 1.2.1.88). Catalysed by RHH-type transcriptional regulator, proline utilization regulon repressor / proline dehydrogenase / delta 1-pyrroline-5-carboxylate dehydrogenase: PCC8801_0117.
(S)-1-Pyrroline-5-carboxylate <=> L-Glutamate. (S)-1-Pyrroline-5-carboxylate + NADP+ + 2 H2O <=> L-Glutamate + NADPH + H+ (R00708, EC 1.2.1.88). Catalysed by RHH-type transcriptional regulator, proline utilization regulon repressor / proline dehydrogenase / delta 1-pyrroline-5-carboxylate dehydrogenase: PCC8801_0117.
Pyruvate => L-Alanine. L-Alanine + NAD+ + H2O <=> Pyruvate + Ammonia + NADH + H+ (R00396, EC 1.4.1.1). Catalysed by alanine dehydrogenase: PCC8801_1609.
L-Alanine => Pyruvate. L-Alanine + Glyoxylate <=> Pyruvate + Glycine (R00369, EC 2.6.1.44). Catalysed by alanine-glyoxylate transaminase / serine-glyoxylate transaminase / serine-pyruvate transaminase: PCC8801_3795.
L-Aspartate <=> Oxaloacetate. L-Aspartate + 2-Oxoglutarate <=> Oxaloacetate + L-Glutamate (R00355, EC 2.6.1.1). Catalysed by aspartate aminotransferase: PCC8801_2331.
L-Aspartate => Oxaloacetate. L-Aspartate + H2O + Oxygen <=> Oxaloacetate + Ammonia + Hydrogen peroxide (R00357, EC 1.4.3.16). Catalysed by L-aspartate oxidase: PCC8801_0695.
L-Asparagine => L-Aspartate. L-Asparagine + H2O <=> L-Aspartate + Ammonia (R00485, EC 3.5.1.1). Catalysed by L-asparaginase: PCC8801_3120; L-asparaginase / beta-aspartyl-peptidase: PCC8801_3590.
N-Acetyl-L-aspartate => L-Aspartate. N-Acetyl-L-aspartate + H2O <=> Acetate + L-Aspartate (R00488, EC 3.5.1.15). Catalysed by aspartoacylase: PCC8801_0363.
L-Aspartate => N6-(1,2-Dicarboxyethyl)-AMP. GTP + IMP + L-Aspartate <=> GDP + Orthophosphate + N6-(1,2-Dicarboxyethyl)-AMP (R01135, EC 6.3.4.4). Catalysed by adenylosuccinate synthase: PCC8801_0706.
N6-(1,2-Dicarboxyethyl)-AMP => Fumarate. N6-(1,2-Dicarboxyethyl)-AMP <=> Fumarate + AMP (R01083, EC 4.3.2.2). Catalysed by adenylosuccinate lyase: PCC8801_3530.
L-Aspartate => N-Carbamoyl-L-aspartate. Carbamoyl phosphate + L-Aspartate <=> Orthophosphate + N-Carbamoyl-L-aspartate (R01397, EC 2.1.3.2). Catalysed by aspartate carbamoyltransferase catalytic subunit: PCC8801_3160.
L-Aspartate => N-(L-Arginino)succinate. ATP + L-Citrulline + L-Aspartate <=> AMP + Diphosphate + N-(L-Arginino)succinate (R01954, EC 6.3.4.5). Catalysed by argininosuccinate synthase: PCC8801_4385.
N-(L-Arginino)succinate => Fumarate. N-(L-Arginino)succinate <=> Fumarate + L-Arginine (R01086, EC 4.3.2.1). Catalysed by argininosuccinate lyase: PCC8801_3660.

Compounds on the reference map, across all species:
Ammonia; Pyruvate; L-Glutamate; 2-Oxoglutarate; Oxaloacetate; L-Alanine; Succinate; L-Aspartate; L-Glutamine; Fumarate; L-Asparagine; Citrate; Carbamoyl phosphate; Succinate semialdehyde; 4-Aminobutanoate; D-Glucosamine 6-phosphate; D-Aspartate; N-Carbamoyl-L-aspartate; 2-Oxoglutaramate; N-Acetyl-L-aspartate; 2-Oxosuccinamate; 5-Phosphoribosylamine; N-(L-Arginino)succinate; N6-(1,2-Dicarboxyethyl)-AMP; (S)-1-Pyrroline-5-carboxylate; N-Acetylaspartylglutamate; beta-Citryl-L-glutamate; N-Acetylaspartylglutamylglutamate

Related pathways:
Glycolysis / Gluconeogenesis; Citrate cycle (TCA cycle); Arginine biosynthesis; Purine metabolism; Pyrimidine metabolism; Glycine, serine and threonine metabolism; Monobactam biosynthesis; Lysine biosynthesis; Arginine and proline metabolism; Histidine metabolism; beta-Alanine metabolism; Cyanoamino acid metabolism; D-Amino acid metabolism; Glutathione metabolism; Amino sugar and nucleotide sugar metabolism; Pyruvate metabolism; Glyoxylate and dicarboxylate metabolism; Butanoate metabolism; C5-Branched dibasic acid metabolism; Nicotinate and nicotinamide metabolism; Pantothenate and CoA biosynthesis; Porphyrin metabolism; Nitrogen metabolism
